A KEGG organism pathway
Organism: Thermoanaerobacter kivui (Prokaryotes > Bacteria > Clostridia > Thermoanaerobacter)
Genes are placed on KEGG's reference pathway by orthology. The organism may not use every step.

[Reaction sequence 1]
(1) L-Aspartate => 4-Phospho-L-aspartate. ATP + L-Aspartate <=> ADP + 4-Phospho-L-aspartate (R00480, EC 2.7.2.4). Catalysed by aspartate kinase: dapG (TKV_c12990).
(2) 4-Phospho-L-aspartate => L-Aspartate 4-semialdehyde. L-Aspartate 4-semialdehyde + Orthophosphate + NADP+ <=> 4-Phospho-L-aspartate + NADPH + H+ (R02291, EC 1.2.1.11). Catalysed by aspartate-semialdehyde dehydrogenase: asd (TKV_c08580).
(3) L-Aspartate 4-semialdehyde <=> L-Homoserine. L-Homoserine + NAD+ <=> L-Aspartate 4-semialdehyde + NADH + H+ (R01773, EC 1.1.1.3). Catalysed by homoserine dehydrogenase: hom2 (TKV_c23410), hom1 (TKV_c18640). Alternatively: L-Homoserine + NADP+ <=> L-Aspartate 4-semialdehyde + NADPH + H+ (R01775, EC 1.1.1.3). Catalysed by homoserine dehydrogenase: hom2, hom1.
(4) L-Homoserine => O-Phospho-L-homoserine. ATP + L-Homoserine <=> ADP + O-Phospho-L-homoserine (R01771, EC 2.7.1.39). Catalysed by homoserine kinase: thrB (TKV_c23390).
(5) O-Phospho-L-homoserine => L-Threonine. O-Phospho-L-homoserine + H2O <=> L-Threonine + Orthophosphate (R01466, EC 4.2.3.1). Catalysed by threonine synthase: thrC (TKV_c23400).

[Reaction sequence 2]
(1) Glycine + Lipoylprotein <=> [Protein]-S8-aminomethyldihydrolipoyllysine + CO2 (R03425, EC 1.4.4.2). Catalysed by glycine cleavage system P protein (glycine dehydrogenase) subunit 1: gcvPA (TKV_c02410); glycine cleavage system P protein (glycine dehydrogenase) subunit 2: gcvPB (TKV_c02400).
(2) [Protein]-S8-aminomethyldihydrolipoyllysine + Tetrahydrofolate <=> Dihydrolipoylprotein + 5,10-Methylenetetrahydrofolate + Ammonia (R04125, EC 2.1.2.10). Catalysed by glycine cleavage system T protein (aminomethyltransferase): gcvT (TKV_c02430).
(3) Dihydrolipoylprotein => Lipoylprotein. Dihydrolipoylprotein + NAD+ <=> Lipoylprotein + NADH + H+ (R03815, EC 1.8.1.4). Catalysed by dihydrolipoyl dehydrogenase: lpdA1 (TKV_c00900), lpdA2 (TKV_c19870), pdhD (TKV_c15680).
(4) From the substrate of step 2: Glycine + Tetrahydrofolate => Ammonia + 5,10-Methylenetetrahydrofolate. Glycine + Tetrahydrofolate + NAD+ <=> 5,10-Methylenetetrahydrofolate + Ammonia + CO2 + NADH + H+ (R01221, EC 1.4.1.27). Catalysed by glycine cleavage system P protein (glycine dehydrogenase) subunit 1: gcvPA; glycine cleavage system P protein (glycine dehydrogenase) subunit 2: gcvPB; dihydrolipoyl dehydrogenase: lpdA1, lpdA2, pdhD; glycine cleavage system T protein (aminomethyltransferase): gcvT; glycine cleavage system H protein: gcvH1 (TKV_c00910), gcvH4 (TKV_c19810), gcvH2 (TKV_c02420), gcvH3 (TKV_c19100).

[Reaction sequence 3 (genes listed for only part of it)]
(1) 3-Phospho-D-glycerate <=> 3-Phosphonooxypyruvate. 3-Phospho-D-glycerate + NAD+ <=> 3-Phosphonooxypyruvate + NADH + H+ (R01513, EC 1.1.1.95). Catalysed by D-3-phosphoglycerate dehydrogenase / 2-oxoglutarate reductase: serA (TKV_c23340).
(2) 3-Phosphonooxypyruvate <=> O-Phospho-L-serine. Reaction R04173. No gene is listed for this step.
(3) O-Phospho-L-serine => L-Serine. O-Phospho-L-serine + H2O <=> L-Serine + Orthophosphate (R00582, EC 3.1.3.3). Catalysed by phosphoserine phosphatase: pspA (TKV_c12640).

[Further reactions]
* Glycine <=> L-Serine. 5,10-Methylenetetrahydrofolate + Glycine + H2O <=> Tetrahydrofolate + L-Serine (R00945, EC 2.1.2.1). Catalysed by glycine hydroxymethyltransferase: glyA (TKV_c18380).
* L-Serine => Pyruvate. L-Serine <=> Pyruvate + Ammonia (R00220, EC 4.3.1.17). Catalysed by L-serine dehydratase: sdhB (TKV_c10810), sdhA (TKV_c10820).
* L-Threonine <=> Glycine. L-Threonine <=> Glycine + Acetaldehyde (R00751, EC 4.1.2.48). Catalysed by threonine aldolase: ltaA (TKV_c02190).
* Glycine <=> L-Allothreonine. L-Allothreonine <=> Glycine + Acetaldehyde (R06171, EC 4.1.2.48). Catalysed by threonine aldolase: ltaA.
* L-Threonine => L-2-Amino-3-oxobutanoic acid. L-Threonine + NAD+ <=> L-2-Amino-3-oxobutanoic acid + NADH + H+ (R01465, EC 1.1.1.103). Catalysed by threonine 3-dehydrogenase: tdh (TKV_c21460).
* L-Serine => L-Tryptophan. L-Serine + Indoleglycerol phosphate <=> L-Tryptophan + D-Glyceraldehyde 3-phosphate + H2O (R02722, EC 4.2.1.20). Catalysed by tryptophan synthase alpha chain: trpA (TKV_c14840); tryptophan synthase beta chain: trpB (TKV_c14850).
* 2-Phospho-D-glycerate <=> 3-Phospho-D-glycerate (R01518, EC 5.4.2.12). Catalysed by 2,3-bisphosphoglycerate-independent phosphoglycerate mutase: gpmI (TKV_c16310).

Name of this pathway: Glycine, serine and threonine metabolism - Thermoanaerobacter kivui
KEGG pathway tki00260
Class: Metabolism > Amino acid metabolism

[Modules complete in this genome]
* Threonine biosynthesis, aspartate => homoserine => threonine (M00018)
* Glycine cleavage system (M00621)
